RNA polymerase in Desulfoglaeba alkanexedens ALDC

Genome GCF_005377625.1 (Thermodesulfobacteriota); 8 of 16 orthologous groups present.

- RpoA, DNA-directed RNA polymerase, alpha subunit/40 kD subunit (COG0202): FDQ92_RS01730 (WP_137423000.1, 336 aa)
- RpoB, DNA-directed RNA polymerase, beta subunit/140 kD subunit (COG0085): FDQ92_RS01900 (WP_137423033.1, 1370 aa)
- RpoC, DNA-directed RNA polymerase, beta' subunit/160 kD subunit (COG0086): FDQ92_RS01895 (WP_137423032.1, 1364 aa)
- RpoD, DNA-directed RNA polymerase, sigma subunit (sigma70/sigma32) (COG0568): FDQ92_RS06090 (WP_170180219.1, 438 aa), FDQ92_RS08300 (WP_170180253.1, 344 aa), FDQ92_RS12580 (WP_137425215.1, 599 aa)
- RpoE, DNA-directed RNA polymerase specialized sigma subunit, sigma24 family (COG1595): FDQ92_RS05510 (WP_137423653.1, 224 aa)
- RpoN, DNA-directed RNA polymerase specialized sigma subunit, sigma54 homolog (COG1508): FDQ92_RS13365 (WP_137425352.1, 483 aa)
- RpoZ, DNA-directed RNA polymerase, subunit K/omega (COG1758): FDQ92_RS07605 (WP_137424019.1, 119 aa)
- FliA, DNA-directed RNA polymerase specialized sigma subunit (COG1191): FDQ92_RS11260 (WP_137424982.1, 288 aa)
Not found in this genome: RpoE (COG3343), RpoEps (COG5503), RpoF (COG1460), RPB5 (COG2012), RPB7 (COG1095), RPB9 (COG1594), RPB11 (COG1761), RPC10 (COG1996)
